A KEGG organism pathway
Organism: Flavobacterium johnsoniae UW101 (Prokaryotes > Bacteria > Bacteroidota > Flavobacterium)
Projected from a reference pathway through KEGG orthologs, so not all of it need apply to this organism.

## Genes
* Fjoh_0590: single-stranded-DNA-specific exonuclease RecJ [K07462; EC 3.1.-.-]
* Fjoh_0868: single-strand binding protein [K03111]
* Fjoh_1538: single-strand binding protein [K03111]
* Fjoh_2979: single-strand binding protein [K03111]
* Fjoh_3060: single-strand binding protein/Primosomal replication protein n [K03111]
* Fjoh_3578: single-strand binding protein/Primosomal replication protein n [K03111]
* Fjoh_4383: single-strand binding protein/Primosomal replication protein n [K03111]
* Fjoh_0214: DNA replication and repair protein RecF [K03629]
* Fjoh_0706: DNA repair protein RecO [K03584]
* Fjoh_0362: recombination protein RecR [K06187]
* Fjoh_0988: recA protein [K03553]
* Fjoh_1617: DNA polymerase I [K02335; EC 2.7.7.7]
* Fjoh_1652: Holliday junction DNA helicase RuvA [K03550]
* ruvB (Fjoh_1642): Holliday junction DNA helicase RuvB [K03551; EC 5.6.2.4]
* ruvC (Fjoh_1377): crossover junction endodeoxyribonuclease RuvC [K01159; EC 3.1.21.10]
* Fjoh_2935: ATP-dependent DNA helicase RecG [K03655; EC 5.6.2.4]
* Fjoh_1310: DNA polymerase III, alpha subunit [K02337; EC 2.7.7.7]
* Fjoh_3569: DNA polymerase III, alpha subunit [K02337; EC 2.7.7.7]
* Fjoh_2720: DNA polymerase III, beta subunit [K02338; EC 2.7.7.7]
* Fjoh_4530: DNA polymerase III, subunits gamma and tau [K02343; EC 2.7.7.7]
* Fjoh_2918: DNA polymerase III, delta subunit [K02340; EC 2.7.7.7]
* Fjoh_0985: DNA polymerase III gamma/tau subunits-like protein [K02341; EC 2.7.7.7]
* Fjoh_1965: DNA polymerase III, epsilon subunit [K02342; EC 2.7.7.7]
* Fjoh_2479: DNA polymerase III, epsilon subunit [K02342; EC 2.7.7.7]
* Fjoh_2858: Exonuclease, RNase T and DNA polymerase III [K02342; EC 2.7.7.7]
* Fjoh_3451: DNA polymerase III, epsilon subunit [K02342; EC 2.7.7.7]
* Fjoh_4987: Exonuclease, RNase T and DNA polymerase III [K02342; EC 2.7.7.7]
* Fjoh_3484: primosomal protein N' [K04066; EC 5.6.2.4]

This pathway is Homologous recombination - Flavobacterium johnsoniae UW101.
KEGG pathway fjo03440
Class: Genetic Information Processing > Replication and repair

Homologous recombination (HR) is essential for the accurate repair of DNA double-strand breaks (DSBs), potentially lethal lesions. HR takes place in the late S-G2 phase of the cell cycle and involves the generation of a single-stranded region of DNA, followed by strand invasion, formation of a Holliday junction, DNA synthesis using the intact strand as a template, branch migration and resolution. It is investigated that RecA/Rad51 family proteins play a central role. The breast cancer susceptibility protein Brca2 and the RecQ helicase BLM (Bloom syndrome mutated) are tumor suppressors that maintain genome integrity, at least in part, through HR.
